# Rsa1.0_03305.1_g00002.1 targets

Organism: Raphanus sativus
Source: PlantRegMap
Method: promoter motif matches that lie in conserved elements or pass the FunTFBS conservation filter

Targets with a functional binding site (FunTFBS) (43):
Rsa1.0_00001.1_g00017.1 Rsa1.0_00038.1_g00017.1 Rsa1.0_00038.1_g00030.1 Rsa1.0_00071.1_g00042.1 Rsa1.0_00080.1_g00009.1 Rsa1.0_00080.1_g00010.1 Rsa1.0_00105.1_g00028.1 Rsa1.0_00110.1_g00027.1 Rsa1.0_00113.1_g00019.1 Rsa1.0_00204.1_g00030.1 Rsa1.0_00224.1_g00043.1 Rsa1.0_00226.1_g00005.1 Rsa1.0_00259.1_g00016.1 Rsa1.0_00347.1_g00014.1 Rsa1.0_00370.1_g00005.1 Rsa1.0_00426.1_g00015.1 Rsa1.0_00476.1_g00007.1 Rsa1.0_00476.1_g00008.1 Rsa1.0_00482.1_g00014.1 Rsa1.0_00490.1_g00019.1 Rsa1.0_00586.1_g00003.1 Rsa1.0_00720.1_g00010.1 Rsa1.0_00887.1_g00009.1 Rsa1.0_00956.1_g00003.1 Rsa1.0_00956.1_g00004.1
Rsa1.0_01091.1_g00010.1 Rsa1.0_01119.1_g00002.1 Rsa1.0_01159.1_g00003.1 Rsa1.0_01344.1_g00008.1 Rsa1.0_01451.1_g00007.1 Rsa1.0_01648.1_g00001.1 Rsa1.0_01895.1_g00008.1 Rsa1.0_02373.1_g00004.1 Rsa1.0_02960.1_g00002.1 Rsa1.0_02991.1_g00008.1 Rsa1.0_02991.1_g00009.1 Rsa1.0_03015.1_g00003.1 Rsa1.0_03025.1_g00003.1 Rsa1.0_03576.1_g00003.1 Rsa1.0_04142.1_g00001.1 Rsa1.0_04594.1_g00005.1 Rsa1.0_05338.1_g00002.1 Rsa1.0_05616.1_g00003.1

Targets with a motif in a conserved element (207):
Rsa1.0_03127.1_g00004.1, Rsa1.0_01042.1_g00007.1, Rsa1.0_00079.1_g00001.1, Rsa1.0_04319.1_g00001.1, Rsa1.0_02241.1_g00003.1, Rsa1.0_00156.1_g00002.1, Rsa1.0_02377.1_g00005.1, Rsa1.0_01866.1_g00004.1, Rsa1.0_02656.1_g00003.1, Rsa1.0_00001.1_g00022.1, Rsa1.0_00609.1_g00003.1, Rsa1.0_01695.1_g00003.1, Rsa1.0_00010.1_g00013.1, Rsa1.0_02870.1_g00004.1, Rsa1.0_05938.1_g00002.1, Rsa1.0_04858.1_g00001.1, Rsa1.0_00604.1_g00023.1, Rsa1.0_00060.1_g00057.1, Rsa1.0_03125.1_g00005.1, Rsa1.0_02809.1_g00001.1, Rsa1.0_00247.1_g00017.1, Rsa1.0_02994.1_g00004.1, Rsa1.0_02239.1_g00004.1, Rsa1.0_01605.1_g00008.1, Rsa1.0_04756.1_g00002.1,
Rsa1.0_00193.1_g00014.1, Rsa1.0_02319.1_g00003.1, Rsa1.0_00082.1_g00010.1, Rsa1.0_00999.1_g00009.1, Rsa1.0_00269.1_g00019.1, Rsa1.0_00150.1_g00022.1, Rsa1.0_01424.1_g00005.1, Rsa1.0_02319.1_g00004.1, Rsa1.0_00327.1_g00018.1, Rsa1.0_00480.1_g00022.1, Rsa1.0_04964.1_g00001.1, Rsa1.0_00428.1_g00001.1, Rsa1.0_00040.1_g00056.1, Rsa1.0_00487.1_g00017.1, Rsa1.0_01485.1_g00008.1, Rsa1.0_00113.1_g00022.1, Rsa1.0_00144.1_g00016.1, Rsa1.0_06465.1_g00003.1, Rsa1.0_03258.1_g00001.1, Rsa1.0_00179.1_g00002.1, Rsa1.0_00610.1_g00005.1, Rsa1.0_02199.1_g00007.1, Rsa1.0_00413.1_g00012.1, Rsa1.0_01798.1_g00002.1, Rsa1.0_00230.1_g00016.1,
Rsa1.0_01704.1_g00007.1, Rsa1.0_00547.1_g00003.1, Rsa1.0_00698.1_g00009.1, Rsa1.0_00522.1_g00015.1, Rsa1.0_00938.1_g00006.1, Rsa1.0_00086.1_g00026.1, Rsa1.0_00059.1_g00032.1, Rsa1.0_00080.1_g00016.1, Rsa1.0_02910.1_g00003.1, Rsa1.0_00168.1_g00022.1, Rsa1.0_03774.1_g00002.1, Rsa1.0_00117.1_g00003.1, Rsa1.0_00894.1_g00002.1, Rsa1.0_00195.1_g00005.1, Rsa1.0_00729.1_g00013.1, Rsa1.0_00684.1_g00002.1, Rsa1.0_00654.1_g00003.1, Rsa1.0_00773.1_g00012.1, Rsa1.0_00069.1_g00038.1, Rsa1.0_01411.1_g00009.1, Rsa1.0_00235.1_g00002.1, Rsa1.0_02117.1_g00008.1, Rsa1.0_01310.1_g00008.1, Rsa1.0_00247.1_g00018.1, Rsa1.0_00869.1_g00004.1,
Rsa1.0_00972.1_g00002.1, Rsa1.0_00339.1_g00019.1, Rsa1.0_00465.1_g00007.1, Rsa1.0_02946.1_g00002.1, Rsa1.0_02079.1_g00011.1, Rsa1.0_00052.1_g00009.1, Rsa1.0_00018.1_g00006.1, Rsa1.0_00743.1_g00003.1, Rsa1.0_06083.1_g00003.1, Rsa1.0_03148.1_g00003.1, Rsa1.0_02853.1_g00007.1, Rsa1.0_03566.1_g00004.1, Rsa1.0_00339.1_g00037.1, Rsa1.0_00611.1_g00003.1, Rsa1.0_01588.1_g00012.1, Rsa1.0_06366.1_g00001.1, Rsa1.0_02024.1_g00002.1, Rsa1.0_01285.1_g00005.1, Rsa1.0_00106.1_g00020.1, Rsa1.0_00170.1_g00012.1, Rsa1.0_00358.1_g00008.1, Rsa1.0_05302.1_g00002.1, Rsa1.0_00008.1_g00021.1, Rsa1.0_05206.1_g00003.1, Rsa1.0_01356.1_g00010.1,
Rsa1.0_01191.1_g00003.1, Rsa1.0_00280.1_g00021.1, Rsa1.0_01970.1_g00004.1, Rsa1.0_00039.1_g00001.1, Rsa1.0_00017.1_g00150.1, Rsa1.0_00782.1_g00005.1, Rsa1.0_01278.1_g00008.1, Rsa1.0_00384.1_g00012.1, Rsa1.0_05501.1_g00003.1, Rsa1.0_00511.1_g00007.1, Rsa1.0_00671.1_g00010.1, Rsa1.0_00230.1_g00017.1, Rsa1.0_00375.1_g00002.1, Rsa1.0_01201.1_g00010.1, Rsa1.0_02099.1_g00005.1, Rsa1.0_00179.1_g00067.1, Rsa1.0_06083.1_g00002.1, Rsa1.0_02656.1_g00004.1, Rsa1.0_00389.1_g00010.1, Rsa1.0_03027.1_g00003.1, Rsa1.0_00018.1_g00014.1, Rsa1.0_00089.1_g00032.1, Rsa1.0_00080.1_g00017.1, Rsa1.0_02707.1_g00008.1, Rsa1.0_00116.1_g00003.1,
Rsa1.0_02962.1_g00002.1, Rsa1.0_00106.1_g00003.1, Rsa1.0_01980.1_g00004.1, Rsa1.0_02328.1_g00001.1, Rsa1.0_00032.1_g00030.1, Rsa1.0_00398.1_g00020.1, Rsa1.0_00048.1_g00006.1, Rsa1.0_04861.1_g00002.1, Rsa1.0_00197.1_g00017.1, Rsa1.0_02625.1_g00003.1, Rsa1.0_05429.1_g00001.1, Rsa1.0_02117.1_g00007.1, Rsa1.0_02946.1_g00003.1, Rsa1.0_01588.1_g00011.1, Rsa1.0_00251.1_g00010.1, Rsa1.0_00146.1_g00007.1, Rsa1.0_00056.1_g00045.1, Rsa1.0_01905.1_g00001.1, Rsa1.0_00351.1_g00009.1, Rsa1.0_01844.1_g00011.1, Rsa1.0_00071.1_g00040.1, Rsa1.0_00108.1_g00070.1, Rsa1.0_01997.1_g00002.1, Rsa1.0_00302.1_g00017.1, Rsa1.0_00792.1_g00013.1,
Rsa1.0_00150.1_g00021.1, Rsa1.0_04271.1_g00003.1, Rsa1.0_00503.1_g00011.1, Rsa1.0_00387.1_g00057.1, Rsa1.0_00624.1_g00002.1, Rsa1.0_02849.1_g00004.1, Rsa1.0_00100.1_g00028.1, Rsa1.0_00838.1_g00012.1, Rsa1.0_00387.1_g00019.1, Rsa1.0_02783.1_g00004.1, Rsa1.0_00409.1_g00009.1, Rsa1.0_00472.1_g00020.1, Rsa1.0_00222.1_g00033.1, Rsa1.0_02333.1_g00003.1, Rsa1.0_00107.1_g00005.1, Rsa1.0_02845.1_g00001.1, Rsa1.0_00301.1_g00053.1, Rsa1.0_00206.1_g00008.1, Rsa1.0_00149.1_g00008.1, Rsa1.0_00009.1_g00040.1, Rsa1.0_00728.1_g00011.1, Rsa1.0_00019.1_g00054.1, Rsa1.0_02849.1_g00005.1, Rsa1.0_03081.1_g00006.1, Rsa1.0_04317.1_g00002.1,
Rsa1.0_00068.1_g00003.1, Rsa1.0_00037.1_g00015.1, Rsa1.0_00332.1_g00017.1, Rsa1.0_05305.1_g00004.1, Rsa1.0_01258.1_g00005.1, Rsa1.0_01844.1_g00005.1, Rsa1.0_00678.1_g00020.1, Rsa1.0_01704.1_g00006.1, Rsa1.0_04128.1_g00001.1, Rsa1.0_00034.1_g00038.1, Rsa1.0_00190.1_g00046.1, Rsa1.0_03873.1_g00002.1, Rsa1.0_00075.1_g00009.1, Rsa1.0_04300.1_g00001.1, Rsa1.0_00089.1_g00049.1, Rsa1.0_01896.1_g00006.1, Rsa1.0_00069.1_g00037.1, Rsa1.0_01896.1_g00003.1, Rsa1.0_02888.1_g00004.1, Rsa1.0_01149.1_g00002.1, Rsa1.0_00638.1_g00001.1, Rsa1.0_02707.1_g00003.1, Rsa1.0_00339.1_g00038.1, Rsa1.0_02222.1_g00005.1, Rsa1.0_03784.1_g00001.1,
Rsa1.0_02041.1_g00004.1, Rsa1.0_00070.1_g00015.1, Rsa1.0_01146.1_g00005.1, Rsa1.0_00695.1_g00006.1, Rsa1.0_00245.1_g00009.1, Rsa1.0_01979.1_g00009.1, Rsa1.0_00265.1_g00008.1
